CTP biosynthesis via de novo pathway in Segatella copri DSM 18205

Class: Pyrimidine metabolism. Proteins placed by automatic annotation (unreviewed entries).

Sub-pathway: UDP from UMP (UMPK route)
Step 1 of 1: UMP kinase (EC 2.7.4.22). Genes: pyrH (PREVCOP_05148, D1PD62)
  UMP + ATP = UDP + ADP [RHEA:24400]

Sub-pathway: CTP from UDP
Step 2 of 2: CTP synthase (glutamine hydrolyzing) (EC 6.3.4.2). Genes: pyrG (PREVCOP_04298, D1PAS3)
  UTP + L-glutamine + ATP + H2O = CTP + L-glutamate + ADP + phosphate + 2 H(+) [RHEA:26426]
  L-glutamine + H2O = L-glutamate + NH4(+) [RHEA:15889]
  UTP + NH4(+) + ATP = CTP + ADP + phosphate + 2 H(+) [RHEA:16597]
